A KEGG organism pathway
Organism: Roseicyclus marinus (Prokaryotes > Bacteria > Alphaproteobacteria > Roseicyclus)
Derived from the reference map by orthology, which does not show that the pathway is active here.

Interactions and regulation (reference wiring, genes placed by orthology):
  MACH21_15400 [iscS] activates SseA.
  MACH21_15400 [iscS] activates MACH21_08540 [tusA].
  moaD activates moaE.

Genes:
  MACH21_15400: aminotransferase [K04487; EC 2.8.1.7]
  SseA (MACH21_31200): sulfurtransferase [K01011; EC 2.8.1.1, 2.8.1.2]
  MACH21_08540: hypothetical protein [K04085; EC 2.8.1.-]
  mnmA (MACH21_13150): tRNA-specific 2-thiouridylase MnmA [K00566; EC 2.8.1.13]
  moaE (MACH21_02080): molybdenum cofactor biosynthesis protein MoaE [K03635; EC 2.8.1.12]
  moaA (MACH21_22310): cyclic pyranopterin monophosphate synthase [K03639; EC 4.1.99.22]
  moaD (MACH21_02070): molybdopterin synthase sulfur carrier subunit [K03636]
  moaC (MACH21_12300): cyclic pyranopterin monophosphate synthase accessory protein [K03637; EC 4.6.1.17]
  moaB (MACH21_02290): molybdenum cofactor biosynthesis protein B [K03638; EC 2.7.7.75]

The pathway described above: Sulfur relay system - Roseicyclus marinus
KEGG pathway rmai04122
Class: Genetic Information Processing > Folding, sorting and degradation
